Organism: Leucobacter luti. Proteins placed by automatic annotation (unreviewed entries).

Sub-pathway: isopentenyl diphosphate from 1-deoxy-D-xylulose 5-phosphate
Step 1 of 6: 1-deoxy-D-xylulose-5-phosphate reductoisomerase (EC 1.1.1.267). Genes: dxr (EV139_0348, A0A4Q7U8D8), dxr (EDF62_2282, A0A4R6RXE5)
  2-C-methyl-D-erythritol 4-phosphate + NADP(+) = 1-deoxy-D-xylulose 5-phosphate + NADPH + H(+) [RHEA:13717]
Step 2 of 6: 2-C-methyl-D-erythritol 4-phosphate cytidylyltransferase (EC 2.7.7.60). Genes: ispD (EV139_1762, A0A4Q7TYR8), ispD (EDF62_0211, A0A4R6S6S5)
  2-C-methyl-D-erythritol 4-phosphate + CTP + H(+) = 4-CDP-2-C-methyl-D-erythritol + diphosphate [RHEA:13429]
Step 3 of 6: 4-(cytidine 5'-diphospho)-2-C-methyl-D-erythritol kinase (EC 2.7.1.148). Genes: ispE (EV139_0435, A0A4Q7U8A1), ispE (EDF62_2200, A0A4R6RWY9)
  4-CDP-2-C-methyl-D-erythritol + ATP = 4-CDP-2-C-methyl-D-erythritol 2-phosphate + ADP + H(+) [RHEA:18437]
Step 4 of 6: 2-C-methyl-D-erythritol 2,4-cyclodiphosphate synthase (EC 4.6.1.12). Genes: ispF (EV139_1763, A0A4Q7U0D5), ispF (EDF62_0210, A0A4R6S735)
  4-CDP-2-C-methyl-D-erythritol 2-phosphate = 2-C-methyl-D-erythritol 2,4-cyclic diphosphate + CMP [RHEA:23864]
Step 5 of 6: (E)-4-hydroxy-3-methylbut-2-enyl-diphosphate synthase (flavodoxin) (EC 1.17.7.3). Genes: ispG (EV139_0350, A0A4Q7U4P4), ispG (EDF62_2280, A0A4R6RX75)
  (2E)-4-hydroxy-3-methylbut-2-enyl diphosphate + oxidized [flavodoxin] + H2O + 2 H(+) = 2-C-methyl-D-erythritol 2,4-cyclic diphosphate + reduced [flavodoxin] [RHEA:43604]
Step 6 of 6: 4-hydroxy-3-methylbut-2-enyl diphosphate reductase (EC 1.17.7.4). Genes: ispH (EV139_0268, A0A4Q7U522), ispH (EDF62_0569, A0A4R6SAI5)
  isopentenyl diphosphate + 2 oxidized [2Fe-2S]-[ferredoxin] + H2O = (2E)-4-hydroxy-3-methylbut-2-enyl diphosphate + 2 reduced [2Fe-2S]-[ferredoxin] + 2 H(+) [RHEA:24488]
  dimethylallyl diphosphate + 2 oxidized [2Fe-2S]-[ferredoxin] + H2O = (2E)-4-hydroxy-3-methylbut-2-enyl diphosphate + 2 reduced [2Fe-2S]-[ferredoxin] + 2 H(+) [RHEA:24825]

Pathway: isopentenyl diphosphate biosynthesis via DXP pathway (isoprenoid biosynthesis) in Leucobacter luti.
